MapMan bin: Photosynthesis > calvin cycle > ribulose-1,5-bisphosphat carboxylase/oxygenase (RuBisCo) activity > RuBisCo regulation > xylulose-1,5-bisphosphate phosphatase (CbbY)
Species: Durio zibethinus
Database: MapMan bin assignment (PLAZA 5.0)
Identifier: 1.2.1.3.3
Parent bin: Photosynthesis > calvin cycle > ribulose-1,5-bisphosphat carboxylase/oxygenase (RuBisCo) activity > RuBisCo regulation

Genes assigned to this bin (1):
- Duzib205G0413
